A KEGG organism pathway
Organism: Candidatus Lokiarchaeum ossiferum (Prokaryotes > Archaea > Promethearchaeota > Lokiarchaeum)
Genes are placed on KEGG's reference pathway by orthology. The organism may not use every step.

Reaction sequence 1:
(1) 3-Methyl-2-oxobutanoic acid => 2-Dehydropantoate. 5,10-Methylenetetrahydrofolate + 3-Methyl-2-oxobutanoic acid + H2O <=> Tetrahydrofolate + 2-Dehydropantoate (R01226, EC 2.1.2.11). Catalysed by 3-methyl-2-oxobutanoate hydroxymethyltransferase: NEF87_002651.
(2) 2-Dehydropantoate <=> (R)-Pantoate. (R)-Pantoate + NADP+ <=> 2-Dehydropantoate + NADPH + H+ (R02472, EC 1.1.1.169). Catalysed by 2-dehydropantoate 2-reductase: NEF87_002649.
(3) (R)-Pantoate => (R)-4-Phosphopantoate. ATP + (R)-Pantoate <=> ADP + (R)-4-Phosphopantoate (R09378, EC 2.7.1.169). Catalysed by pantoate kinase: NEF87_002633.
(4) (R)-4-Phosphopantoate => D-4'-Phosphopantothenate. ATP + (R)-4-Phosphopantoate + beta-Alanine <=> AMP + Diphosphate + D-4'-Phosphopantothenate (R09379, EC 6.3.2.36). Catalysed by 4-phosphopantoate---beta-alanine ligase: NEF87_002631.
(5) D-4'-Phosphopantothenate => (R)-4'-Phosphopantothenoyl-L-cysteine. CTP + D-4'-Phosphopantothenate + L-Cysteine <=> CMP + Diphosphate + (R)-4'-Phosphopantothenoyl-L-cysteine (R04231, EC 6.3.2.5). Catalysed by phosphopantothenoylcysteine decarboxylase / phosphopantothenate---cysteine ligase: NEF87_001818.
(6) (R)-4'-Phosphopantothenoyl-L-cysteine => Pantetheine 4'-phosphate. (R)-4'-Phosphopantothenoyl-L-cysteine <=> Pantetheine 4'-phosphate + CO2 (R03269, EC 4.1.1.36). Catalysed by phosphopantothenoylcysteine decarboxylase / phosphopantothenate---cysteine ligase: NEF87_001818.
(7) Pantetheine 4'-phosphate <=> Dephospho-CoA. ATP + Pantetheine 4'-phosphate <=> Diphosphate + Dephospho-CoA (R03035, EC 2.7.7.3). Catalysed by pantetheine-phosphate adenylyltransferase: NEF87_001455.
(8) Dephospho-CoA => CoA. GTP + Dephospho-CoA <=> GDP + CoA (R12608, EC 2.7.1.237). Catalysed by GTP-dependent dephospho-CoA kinase: NEF87_001303.

Reaction sequence 2 (genes listed for only part of it):
(1) L-Valine <=> 3-Methyl-2-oxobutanoic acid. L-Valine + 2-Oxoglutarate <=> 3-Methyl-2-oxobutanoic acid + L-Glutamate (R01214, EC 2.6.1.42). Catalysed by branched-chain amino acid aminotransferase: NEF87_001447, NEF87_001448.
(2) 3-Methyl-2-oxobutanoic acid => 2-Dehydropantoate. Reaction R01226 (NEF87_002651), as in step 1 of reaction sequence 1.
(3) 2-Dehydropantoate <=> (R)-Pantoate. Reaction R02472 (NEF87_002649), as in step 2 of reaction sequence 1.
(4) New starting compound: L-Aspartate => beta-Alanine. L-Aspartate <=> beta-Alanine + CO2 (R00489, EC 4.1.1.11). Catalysed by tyrosine decarboxylase / aspartate 1-decarboxylase: NEF87_002612.
(5) (R)-Pantoate + beta-Alanine => Pantothenate. Reaction R02473. No gene is listed for this step.

Further reactions:
* Pyruvate => (S)-2-Acetolactate. (S)-2-Acetolactate + CO2 <=> 2 Pyruvate (R00226, EC 2.2.1.6). Catalysed by acetolactate synthase I/II/III large subunit: NEF87_003003, NEF87_003040, NEF87_000446; acetolactate synthase I/III small subunit: NEF87_003004.
* (S)-2-Acetolactate => (R)-2,3-Dihydroxy-3-methylbutanoate. (R)-2,3-Dihydroxy-3-methylbutanoate + NADP+ <=> (S)-2-Acetolactate + NADPH + H+ (R04439, EC 1.1.1.86). Catalysed by ketol-acid reductoisomerase: NEF87_003005.
* (R)-2,3-Dihydroxy-3-methylbutanoate => 3-Methyl-2-oxobutanoic acid. (R)-2,3-Dihydroxy-3-methylbutanoate <=> 3-Methyl-2-oxobutanoic acid + H2O (R04441, EC 4.2.1.9). Catalysed by dihydroxy-acid dehydratase: NEF87_003006, NEF87_003039.

Compounds on the reference map, across all species:
CoA; Pyruvate; L-Aspartate; Adenosine 3',5'-bisphosphate; L-Cysteine; beta-Alanine; Uracil; 3-Methyl-2-oxobutanoic acid; L-Valine; Acyl-carrier protein; 5,6-Dihydrouracil; (R)-Pantoate; Spermine; Pantetheine; Pantothenate; Dephospho-CoA; 2-Dehydropantoate; (R)-4-Dehydropantoate; (R)-3,3-Dimethylmalate; Pantetheine 4'-phosphate; 3-Ureidopropionate; D-4'-Phosphopantothenate; Apo-[acyl-carrier protein]; N-((R)-Pantothenoyl)-L-cysteine; (R)-2,3-Dihydroxy-3-methylbutanoate; (R)-4'-Phosphopantothenoyl-L-cysteine; 3-Aminopropanal; Pantothenol; (S)-2-Acetolactate; (R)-4-Phosphopantoate

Name of this pathway: Pantothenate and CoA biosynthesis - Candidatus Lokiarchaeum ossiferum
KEGG pathway lob00770
Class: Metabolism > Metabolism of cofactors and vitamins

Modules complete in this genome:
* Valine/isoleucine biosynthesis, pyruvate => valine / 2-oxobutanoate => isoleucine (M00019)
* Coenzyme A biosynthesis, archaea, 2-oxoisovalerate => 4-phosphopantoate => CoA (M00914)

Related pathways:
* Glycolysis / Gluconeogenesis; Pyrimidine metabolism; Alanine, aspartate and glutamate metabolism; Cysteine and methionine metabolism; Arginine and proline metabolism; beta-Alanine metabolism; Propanoate metabolism
